D-tagatose 6-phosphate degradation in Alloiococcus otitis ATCC 51267

Class: Carbohydrate metabolism. Proteins placed by automatic annotation (unreviewed entries).

Sub-pathway: D-glyceraldehyde 3-phosphate and glycerone phosphate from D-tagatose 6-phosphate
Step 1 of 2: tagatose-6-phosphate kinase (EC 2.7.1.144). Genes: HMPREF9698_00613 (K9EAX3), HMPREF9698_00880 (K9EWI1)
  D-tagatofuranose 6-phosphate + ATP = D-tagatofuranose 1,6-bisphosphate + ADP + H(+) [RHEA:12420]
Step 2 of 2: tagatose-bisphosphate aldolase (EC 4.1.2.40). Genes: lacD (HMPREF9698_00609, K9E9C3)
  D-tagatofuranose 1,6-bisphosphate = D-glyceraldehyde 3-phosphate + dihydroxyacetone phosphate [RHEA:22948]
